Path2Models BMID000000141575: Lipoic acid metabolism
Organism: Drosophila mojavensis
5 reactions and 3 genes.
The model assigns no subsystems; reactions are grouped by the KEGG pathway of their KEGG reaction, so a group may be only a fragment of its pathway. Arrows are two-way because the pipeline did not curate directions.

1. protein N6-(octanoyl)lysine:sulfur sulfurtransferase, EC 2.8.1.8
   2 5'-deoxyadenosine + 2 L-methionine zwitterion + a [lipoyl-carrier protein] N6-lipoyl-L-lysine <=> 2 S-adenosyl-L-methionine + Protein N6-(octanoyl)lysine + 2 a sulfur acceptor  (intracellular)
   Genes: Las
   KEGG R07767

2. octanoyl-[acp]:protein N6-octanoyltransferase, EC 2.3.1.181
   apoprotein + octanoyl-[acyl-carrier protein] <=> Protein N6-(octanoyl)lysine + holo-[acyl-carrier protein]  (intracellular)
   Genes: Lipt2
   KEGG R07766

3. lipoyl-[acp]:protein N6-lipoyltransferase, EC 2.3.1.181
   holo-[acyl-carrier protein] + a [lipoyl-carrier protein] N6-lipoyl-L-lysine <=> Lipoyl-[acp] + apoprotein  (intracellular)
   Genes: Lipt2
   KEGG R07769

4. octanoyl-[acp]:sulfur sulfurtransferase, EC 2.8.1.8
   2 5'-deoxyadenosine + 2 L-methionine zwitterion + Lipoyl-[acp] <=> 2 S-adenosyl-L-methionine + 2 a sulfur acceptor + octanoyl-[acyl-carrier protein]  (intracellular)
   Genes: Las
   KEGG R07768

5. R07771, EC 2.7.7.63
   AMP + a [lipoyl-carrier protein] N6-lipoyl-L-lysine <=> lipoyl-AMP(1-) + apoprotein  (intracellular)
   Genes: Dmoj_GI20577
   KEGG R07771